Organism: Alkalilimnicola ehrlichii. Proteins placed by automatic annotation (unreviewed entries).

Sub-pathway: prephenate from chorismate
Step 1 of 1: chorismate mutase (EC 5.4.99.5); prephenate dehydratase (EC 4.2.1.51). Genes: CAL65_17280 (A0A3E0WKW4)
  chorismate = prephenate [RHEA:13897]
  prephenate + H(+) = 3-phenylpyruvate + CO2 + H2O [RHEA:21648]

Pathway: prephenate biosynthesis (metabolic intermediate biosynthesis) in Alkalilimnicola ehrlichii.
